Organism: Chlamydomonas reinhardtii
Source: MapMan bin assignment (MapMan 3, JGI v5.5)

Genes assigned to this bin (7):
- CHLRE_02g142166v5 (uncharacterized protein)
- CHLRE_08g361984v5 (uncharacterized protein)
- CHLRE_08g362100v5 (uncharacterized protein)
- CHLRE_08g362150v5 (uncharacterized protein)
- CHLRE_10g429750v5 (uncharacterized protein)
- CHLRE_10g457400v5 (uncharacterized protein)
- CHLRE_11g467629v5 (uncharacterized protein)

MapMan bin: cell > motility > eukaryotes > flagellar associated proteins;signalling > unspecified
Parent bin: cell > motility > eukaryotes > flagellar associated proteins;signalling
